Organism: Pan paniscus
Source: Rat Genome Database Pathway Ontology annotations
Evidence codes: ISO sequence orthology

Genes annotated directly: ISO from SMPDB (14):
CPOX, PPOX, ALAD, BLVRA, COX10, FECH, FTMT, UROS, COX15, HMOX1, ALAS1, HMBS, GUSB, UROD

Pathway: variegate porphyria pathway
One of several liver porphyrias, all resulting from alterations in the heme biosynthetic pathway. Here, the deficient enzyme is protoporphyrinogen oxidase.
Identifier: PW:0001785
Synonyms: porphyria variegata disease pathway; protocoproporphyria pathway; protoporphyrinogen oxidase deficiency pathway
Parent terms: is a hepatic porphyria pathway
